A KEGG organism pathway
Organism: Cenarchaeum symbiosum (Prokaryotes > Archaea > Nitrososphaerota > Cenarchaeum)
The steps and any description are KEGG's general ones. This genome's genes are matched to them by orthology.

Reactions
- L-Asparagine => L-Aspartate. L-Asparagine + H2O <=> L-Aspartate + Ammonia (R00485, EC 3.5.1.1). Catalysed by L-asparaginase / beta-aspartyl-peptidase: CENSYa_1419, CENSYa_0248.
- Glycine <=> L-Serine. 5,10-Methylenetetrahydrofolate + Glycine + H2O <=> Tetrahydrofolate + L-Serine (R00945, EC 2.1.2.1). Catalysed by glycine hydroxymethyltransferase: CENSYa_1849.

The pathway described above: Cyanoamino acid metabolism - Cenarchaeum symbiosum
KEGG pathway csy00460
Class: Metabolism > Metabolism of other amino acids
